Pathway: Tyrosine metabolism - Desulfosporosinus acidiphilus
KEGG pathway dai00350
Organism: Desulfosporosinus acidiphilus (Prokaryotes > Bacteria > Clostridia > Desulfosporosinus)
Projected from a reference pathway through KEGG orthologs, so not all of it need apply to this organism.
Class: Metabolism > Amino acid metabolism

Reactions
* L-Tyrosine <=> 3-(4-Hydroxyphenyl)pyruvate. L-Tyrosine + 2-Oxoglutarate <=> 3-(4-Hydroxyphenyl)pyruvate + L-Glutamate (R00734, EC 2.6.1.1, 2.6.1.9). Catalysed by histidinol-phosphate aminotransferase: Desaci_0930; aspartate aminotransferase: Desaci_2207.
* 3,4-Dihydroxyphenylethyleneglycol <=> 3,4-Dihydroxymandelaldehyde. 3,4-Dihydroxyphenylethyleneglycol + NAD+ <=> 3,4-Dihydroxymandelaldehyde + NADH + H+ (R04880, EC 1.1.1.1). Catalysed by alcohol dehydrogenase: Desaci_2699.
